Carbohydrate-active enzymes of one genome, by CAZy family (locus or protein name [GenBank protein]).
Glycoside Hydrolases (GH) in 46 proteins; GlycosylTransferases (GT) in 43 proteins; Polysaccharide Lyases (PL) in 4 proteins; Carbohydrate Esterases (CE) in 4 proteins; Carbohydrate-Binding Modules (CBM) in 9 proteins

GH1
  ACF3VQ_05055 [XIA60625.1]
  ACF3VQ_07275 [XIA61022.1]
  ACF3VQ_06735 [XIA60925.1]
  ACF3VQ_06350 [XIA60857.1]
  ACF3VQ_06445 [XIA60876.1]
  ACF3VQ_12725 [XIA58160.1]
GH2
  ACF3VQ_12440 [XIA58110.1]
GH3
  ACF3VQ_08355 (NagZ) [XIA61229.1]
  ACF3VQ_02605 [XIA60189.1]
GH4
  ACF3VQ_01055 [XIA59900.1]
  ACF3VQ_15655 [XIA58675.1]
  ACF3VQ_12930 [XIA58192.1]
GH8
  ACF3VQ_00495 (BcsZ) [XIA59796.1]
GH13
  ACF3VQ_02175 (TreC) [XIA60106.1]
  ACF3VQ_00075 [XIA59718.1]
  ACF3VQ_09750 (AmyA) [XIA61470.1]
GH20
  ACF3VQ_14650 [XIA58504.1]
GH23
  ACF3VQ_05385 (MltF) [XIA60686.1]
  ACF3VQ_03750 (MltC) [XIA60391.1]
  ACF3VQ_09595 [XIA61446.1]
  ACF3VQ_17730 (SltY) [XIA59049.1]
GH23+CBM50+CBM50
  ACF3VQ_04765 (MltD) [XIA60572.1]
GH24
  ACF3VQ_08525 [XIA61261.1]
  ACF3VQ_03325 (fragment) [XIA60319.1]
GH28
  ACF3VQ_20210 [XIA59478.1]
GH31
  ACF3VQ_04105 [XIA60454.1]
GH32
  ACF3VQ_17915 [XIA59082.1]
  ACF3VQ_08490 [XIA61254.1]
GH73
  ACF3VQ_19210 (FlgJ) [XIA59309.1]
  ACF3VQ_12250 (FlgJ) [XIA58074.1]
GH77
  ACF3VQ_00865 (MalQ) [XIA59863.1]
GH102
  ACF3VQ_04370 (MltA) [XIA60501.1]
GH103
  ACF3VQ_06380 (MltB) [XIA60863.1]
  ACF3VQ_11415 [XIA57922.1]
GH108
  ACF3VQ_09305 [XIA61391.1]
GH171
  ACF3VQ_02615 [XIA61679.1]
GH186
  ACF3VQ_08125 [XIA61731.1]
GHnc
  ACF3VQ_03625 [XIA60369.1]
  ACF3VQ_12800 [XIA58174.1]
  ACF3VQ_03150 [XIA60287.1]
GT2
  ACF3VQ_10960 (ArnC) [XIA57842.1]
  ACF3VQ_11965 (PgaC) [XIA58021.1]
  ACF3VQ_03485 [XIA60344.1]
  ACF3VQ_08130 (MdoH) [XIA61185.1]
  ACF3VQ_15115 [XIA58580.1]
  ACF3VQ_20730 [XIA59561.1]
  ACF3VQ_00485 (BcsA) [XIA59795.1]
  ACF3VQ_04700 [XIA60562.1]
  ACF3VQ_15120 [XIA58581.1]
  ACF3VQ_01145 [XIA59917.1]
GT4
  ACF3VQ_15105 [XIA58578.1]
  ACF3VQ_15110 [XIA58579.1]
  ACF3VQ_13585 [XIA58309.1]
  ACF3VQ_15090 [XIA58575.1]
  ACF3VQ_17960 [XIA59091.1]
  ACF3VQ_13580 [XIA58308.1]
GT4+GT4
  ACF3VQ_13600 [XIA58312.1]
GT5
  ACF3VQ_00825 (GlgA) [XIA61894.1]
GT9
  ACF3VQ_01140 [XIA59916.1]
  ACF3VQ_20715 (RfaF) [XIA59558.1]
  ACF3VQ_20720 (RfaC) [XIA59559.1]
  ACF3VQ_18015 (RfaQ) [XIA59100.1]
GT19
  ACF3VQ_04530 (LpxB) [XIA60533.1]
GT25
  ACF3VQ_21015 [XIA59616.1]
GT26
  ACF3VQ_20130 (WecG) [XIA59463.1]
GT28
  ACF3VQ_17340 (MurG) [XIA58973.1]
GT30
  ACF3VQ_20725 (WaaA) [XIA59560.1]
GT35
  ACF3VQ_00830 (GlgP) [XIA59856.1]
  ACF3VQ_00860 (MalP) [XIA59862.1]
GT41
  ACF3VQ_15790 [XIA58700.1]
GT51
  ACF3VQ_00955 (MrcA) [XIA59881.1]
  ACF3VQ_17075 (MrcB) [XIA58926.1]
  ACF3VQ_05550 (PbpC) [XIA60715.1]
  ACF3VQ_02375 (MtgA) [XIA60145.1]
GT56
  ACF3VQ_20140 [XIA59465.1]
GT60
  ACF3VQ_13195 [XIA58240.1]
GT83
  ACF3VQ_10945 (ArnT) [XIA57839.1]
GT84+GH189+GH94
  ACF3VQ_15645 [XIA58673.1]
GT119
  ACF3VQ_17345 (FtsW) [XIA58974.1]
  ACF3VQ_14825 (MrdB) [XIA58532.1]
GT120
  ACF3VQ_20135 (WzyE) [XIA59464.1]
GT121
  ACF3VQ_08475 (Waal-oS) [XIA61734.1]
GTnc
  ACF3VQ_17945 [XIA59088.1]
PL2
  ACF3VQ_09515 [XIA61744.1]
  ACF3VQ_00515 [XIA59800.1]
PL22
  ACF3VQ_09465 (OgL) [XIA61421.1]
PL38
  ACF3VQ_14010 [XIA58391.1]
CE4+GH153
  ACF3VQ_11970 (PgaB) [XIA58022.1]
CE8
  ACF3VQ_17930 [XIA59085.1]
CE9
  ACF3VQ_14680 (NagA) [XIA58510.1]
CE11
  ACF3VQ_17310 (LpxC) [XIA58967.1]
CBM32
  ACF3VQ_00520 [XIA59801.1]
CBM34+GH13
  ACF3VQ_15550 (MalZ) [XIA58655.1]
CBM48+GH13
  ACF3VQ_00810 (GlgB) [XIA59853.1]
  ACF3VQ_00815 (GlgX) [XIA59854.1]
CBM50
  ACF3VQ_16865 (NlpD) [XIA61837.1]
  ACF3VQ_11835 (ActS) [XIA61771.1]
  ACF3VQ_11510 (MepM) [XIA57939.1]
CBM50+CBM50
  ACF3VQ_18870 (AmiB) [XIA61863.1]

Name of this entry: Yersinia fenwicki NZRM 4767.